Phosphatidylglycerol biosynthesis in Vibrio ruber DSM 16370

Class: Phospholipid metabolism. Proteins placed by automatic annotation (unreviewed entries).

Sub-pathway: phosphatidylglycerol from CDP-diacylglycerol
Step 2 of 2: phosphatidylglycerophosphatase (EC 3.1.3.27). Genes: pgpA (VR7878_01107, A0A1R4LF18)
  a 1,2-diacyl-sn-glycero-3-phospho-(1'-sn-glycero-3'-phosphate) + H2O = a 1,2-diacyl-sn-glycero-3-phospho-(1'-sn-glycerol) + phosphate [RHEA:33751]
